NAD(+) biosynthesis in Thermococcus pacificus

Class: Cofactor biosynthesis. Proteins placed by automatic annotation (unreviewed entries).

Sub-pathway: NAD(+) from deamido-NAD(+) (ammonia route)
Step 1 of 1: NAD(+) synthase (EC 6.3.1.5). Genes: nadE (A3L08_02685, A0A218P6B1)
  deamido-NAD(+) + NH4(+) + ATP = AMP + diphosphate + NAD(+) + H(+) [RHEA:21188]

Sub-pathway: NAD(+) from nicotinamide D-ribonucleotide
Step 1 of 1: nicotinamide-nucleotide adenylyltransferase (EC 2.7.7.1). Genes: A3L08_09690 (A0A218P9V4)
  beta-nicotinamide D-ribonucleotide + ATP + H(+) = diphosphate + NAD(+) [RHEA:21360]

Sub-pathway: iminoaspartate from L-aspartate (oxidase route)
Step 1 of 1: L-aspartate oxidase (EC 1.4.3.16). Genes: A3L08_03195 (A0A218P6J2)
  L-aspartate + O2 = iminosuccinate + H2O2 [RHEA:25876]

Sub-pathway: nicotinate D-ribonucleotide from nicotinate
Step 1 of 1: nicotinate phosphoribosyltransferase (EC 6.3.4.21). Genes: A3L08_00740 (A0A218P5A9)
  5-phospho-alpha-D-ribose 1-diphosphate + nicotinate + ATP + H2O = nicotinate beta-D-ribonucleotide + ADP + phosphate + diphosphate [RHEA:36163]

Sub-pathway: quinolinate from iminoaspartate
Step 1 of 1: quinolinate synthase (EC 2.5.1.72). Genes: nadA (A3L08_03205, A0A218P6J1)
  iminosuccinate + dihydroxyacetone phosphate = quinolinate + phosphate + 2 H2O + H(+) [RHEA:25888]

Sub-pathway: nicotinate D-ribonucleotide from quinolinate
Step 1 of 1: nicotinate-nucleotide diphosphorylase (carboxylating) (EC 2.4.2.19). Genes: A3L08_03210 (A0A218P6K6)
  nicotinate beta-D-ribonucleotide + CO2 + diphosphate = quinolinate + 5-phospho-alpha-D-ribose 1-diphosphate + 2 H(+) [RHEA:12733]
